A KEGG organism pathway
Organism: Gallionella capsiferriformans (Prokaryotes > Bacteria > Betaproteobacteria > Gallionella)
Derived from the reference map by orthology, which does not show that the pathway is active here.

Reaction sequence 1
1) L-Serine <=> O-Acetyl-L-serine. L-Serine + Acetyl-CoA <=> O-Acetyl-L-serine + CoA (R00586, EC 2.3.1.30). Catalysed by serine O-acetyltransferase: Galf_0642.
2) O-Acetyl-L-serine + Hydrogen sulfide => L-Cysteine. O-Acetyl-L-serine + Hydrogen sulfide <=> L-Cysteine + Acetate (R00897, EC 2.5.1.47). Catalysed by cysteine synthase: Galf_0586.

Reaction sequence 2 (genes listed for only part of it)
1) L-Aspartate => 4-Phospho-L-aspartate. ATP + L-Aspartate <=> ADP + 4-Phospho-L-aspartate (R00480, EC 2.7.2.4). Catalysed by aspartate kinase: Galf_1650.
2) 4-Phospho-L-aspartate => L-Aspartate 4-semialdehyde. L-Aspartate 4-semialdehyde + Orthophosphate + NADP+ <=> 4-Phospho-L-aspartate + NADPH + H+ (R02291, EC 1.2.1.11). Catalysed by aspartate-semialdehyde dehydrogenase: Galf_0494.
3) L-Aspartate 4-semialdehyde <=> L-Homoserine. L-Homoserine + NAD+ <=> L-Aspartate 4-semialdehyde + NADH + H+ (R01773, EC 1.1.1.3). Catalysed by homoserine dehydrogenase: Galf_1820. Alternatively: L-Homoserine + NADP+ <=> L-Aspartate 4-semialdehyde + NADPH + H+ (R01775, EC 1.1.1.3). Catalysed by homoserine dehydrogenase: Galf_1820.
4) L-Homoserine <=> O-Succinyl-L-homoserine. Succinyl-CoA + L-Homoserine <=> CoA + O-Succinyl-L-homoserine (R01777, EC 2.3.1.46). Catalysed by homoserine O-acetyltransferase/O-succinyltransferase: Galf_0124.
5) O-Succinyl-L-homoserine => L-Cystathionine. Reaction R03260. No gene is listed for this step.
6) From the product of step 3: L-Homoserine => O-Phospho-L-homoserine. Reaction R01771. No gene is listed for this step.
7) O-Phospho-L-homoserine => L-Cystathionine. Reaction R13363. No gene is listed for this step.
8) L-Cystathionine => L-Homocysteine. L-Cystathionine + H2O <=> L-Homocysteine + Ammonia + Pyruvate (R01286, EC 4.4.1.13). Catalysed by cysteine-S-conjugate beta-lyase: Galf_1939.
9) L-Homocysteine => L-Methionine. 5-Methyltetrahydrofolate + L-Homocysteine <=> Tetrahydrofolate + L-Methionine (R00946, EC 2.1.1.13). Catalysed by 5-methyltetrahydrofolate--homocysteine methyltransferase: Galf_0065. Alternatively: 5-Methyltetrahydropteroyltri-L-glutamate + L-Homocysteine <=> Tetrahydropteroyltri-L-glutamate + L-Methionine (R04405, EC 2.1.1.14). Catalysed by 5-methyltetrahydropteroyltriglutamate--homocysteine methyltransferase: Galf_0905.

Reaction sequence 3 (genes listed for only part of it)
1) L-Methionine => S-Adenosyl-L-methionine. Orthophosphate + Diphosphate + S-Adenosyl-L-methionine <=> ATP + L-Methionine + H2O (R00177, EC 2.5.1.6). Catalysed by S-adenosylmethionine synthetase: Galf_1170, Galf_2643.
2) S-Adenosyl-L-methionine => S-Adenosyl-L-homocysteine. Reaction R04858. No gene is listed for this step.
3) S-Adenosyl-L-homocysteine => L-Homocysteine. S-Adenosyl-L-homocysteine + H2O <=> Adenosine + L-Homocysteine (R00192, EC 3.13.2.1). Catalysed by adenosylhomocysteinase: Galf_2645.
4) L-Serine + L-Homocysteine => L-Cystathionine. Reaction R01290. No gene is listed for this step.

Further reactions
* S-Adenosylmethioninamine => 5'-Methylthioadenosine. S-Adenosylmethioninamine + Putrescine <=> 5'-Methylthioadenosine + Spermidine (R01920, EC 2.5.1.16). Catalysed by spermidine synthase: Galf_0522, Galf_1244.
* 5'-Methylthioadenosine => S-Methyl-5-thio-D-ribose 1-phosphate. 5'-Methylthioadenosine + Orthophosphate <=> Adenine + S-Methyl-5-thio-D-ribose 1-phosphate (R01402, EC 2.4.2.28). Catalysed by 5'-methylthioadenosine phosphorylase: Galf_0616, Galf_1929; purine-nucleoside/S-methyl-5'-thioadenosine phosphorylase / adenosine deaminase: Galf_2107.
* S-Methyl-5-thio-D-ribose 1-phosphate <=> S-Methyl-5-thio-D-ribulose 1-phosphate (R04420, EC 5.3.1.23). Catalysed by methylthioribose-1-phosphate isomerase: Galf_0618.
* 5'-S-Methyl-5'-thioinosine => S-Methyl-5-thio-D-ribose 1-phosphate. 5'-S-Methyl-5'-thioinosine + Orthophosphate <=> Hypoxanthine + S-Methyl-5-thio-D-ribose 1-phosphate (R09668, EC 2.4.2.44). Catalysed by 5'-methylthioinosine phosphorylase: Galf_1202.
* S-Adenosyl-L-methionine => N-Acyl-L-homoserine lactone + 5'-Methylthioadenosine. Acyl-[acyl-carrier protein] + S-Adenosyl-L-methionine <=> Acyl-carrier protein + 5'-Methylthioadenosine + N-Acyl-L-homoserine lactone (R08940, EC 2.3.1.184). Catalysed by acyl homoserine lactone synthase: Galf_1450.
* L-Homoserine => O-Acetyl-L-homoserine. Acetyl-CoA + L-Homoserine <=> CoA + O-Acetyl-L-homoserine (R01776, EC 2.3.1.31). Catalysed by homoserine O-acetyltransferase/O-succinyltransferase: Galf_0124.
* 2-Oxobutanoate <=> (S)-2-Aminobutanoate. (S)-2-Aminobutanoate + 2-Oxoglutarate <=> 2-Oxobutanoate + L-Glutamate (R10991, EC 2.6.1.42). Catalysed by branched-chain amino acid aminotransferase: Galf_0516.
* (S)-2-Aminobutanoate => gamma-L-Glutamyl-L-2-aminobutyrate. ATP + L-Glutamate + (S)-2-Aminobutanoate <=> ADP + Orthophosphate + gamma-L-Glutamyl-L-2-aminobutyrate (R10993, EC 6.3.2.2). Catalysed by glutamate---cysteine ligase: Galf_0109.
* O-Succinyl-L-homoserine => L-Homocysteine. O-Succinyl-L-homoserine + Hydrogen sulfide <=> L-Homocysteine + Succinate (R01288, EC 2.5.1.-). Catalysed by O-succinylhomoserine sulfhydrylase: Galf_0506.
* L-Cysteine <=> Pyruvate. L-Cysteine + H2O <=> Hydrogen sulfide + Pyruvate + Ammonia (R00782, EC 4.4.1.13). Catalysed by cysteine-S-conjugate beta-lyase: Galf_1939.
* 3-Sulfino-L-alanine => 3-Sulfinylpyruvate. 3-Sulfino-L-alanine + 2-Oxoglutarate <=> 3-Sulfinylpyruvate + L-Glutamate (R02619, EC 2.6.1.1). Catalysed by aspartate aminotransferase: Galf_2171.
* L-Cysteine <=> Mercaptopyruvate. L-Cysteine + 2-Oxoglutarate <=> Mercaptopyruvate + Glutamate (R00896, EC 2.6.1.1). Catalysed by aspartate aminotransferase: Galf_2171.
* L-Cysteate <=> 3-Sulfopyruvate. L-Cysteate + 2-Oxoglutarate <=> 3-Sulfopyruvate + L-Glutamate (R02433, EC 2.6.1.1). Catalysed by aspartate aminotransferase: Galf_2171.
* L-Cystine => Thiocysteine. L-Cystine + H2O <=> Pyruvate + Ammonia + Thiocysteine (R02408, EC 4.4.1.13). Catalysed by cysteine-S-conjugate beta-lyase: Galf_1939.
* O-Phospho-L-serine <=> 3-Phosphonooxypyruvate. O-Phospho-L-serine + 2-Oxoglutarate <=> 3-Phosphonooxypyruvate + L-Glutamate (R04173, EC 2.6.1.52). Catalysed by phosphoserine aminotransferase: Galf_1137.
* 3-Phosphonooxypyruvate <=> 3-Phospho-D-glycerate. 3-Phospho-D-glycerate + NAD+ <=> 3-Phosphonooxypyruvate + NADH + H+ (R01513, EC 1.1.1.95). Catalysed by D-3-phosphoglycerate dehydrogenase / 2-oxoglutarate reductase: Galf_1138.
* O-Phospho-L-serine => L-Cysteine. O-Phospho-L-serine + Hydrogen sulfide <=> L-Cysteine + Orthophosphate (R07274, EC 2.5.1.47). Catalysed by cysteine synthase: Galf_0586.
* O-Acetyl-L-serine => S-Sulfo-L-cysteine. O-Acetyl-L-serine + Thiosulfate <=> S-Sulfo-L-cysteine + Acetate (R03132, EC 2.5.1.144). Catalysed by S-sulfo-L-cysteine synthase (O-acetyl-L-serine-dependent): Galf_0791.
* (2R)-3-Sulfolactate <=> 3-Sulfopyruvate. (2R)-3-Sulfolactate + NAD+ <=> 3-Sulfopyruvate + NADH + H+ (R07136, EC 1.1.1.37). Catalysed by malate dehydrogenase: Galf_1330.

Compounds on the reference map, across all species
S-Adenosyl-L-methionine; S-Adenosyl-L-homocysteine; Pyruvate; L-Alanine; L-Aspartate; Glutathione; Sulfate; L-Serine; L-Methionine; Sulfite; L-Cysteine; 2-Oxobutanoate; L-Homocysteine; 5'-Methylthioadenosine; 3-Phospho-D-glycerate; L-Homoserine; Hydrogen sulfide; Methanethiol; L-Aspartate 4-semialdehyde; L-Cystine; L-Cysteate; 3-Sulfino-L-alanine; D-Cysteine; Mercaptopyruvate; O-Acetyl-L-serine; O-Phospho-L-serine; O-Acetyl-L-homoserine; O-Phospho-L-homoserine; O-Succinyl-L-homoserine; S-Adenosylmethioninamine; 4-Methylthio-2-oxobutanoic acid; 1-Aminocyclopropane-1-carboxylate; L-Homocystine; Thiocysteine; Dehydroalanine; L-Cystathionine; (S)-2-Aminobutanoate; L-Methionine S-oxide; 4-Phospho-L-aspartate; 5-Methylthio-D-ribose; N-Formylmethionine; 3-Phosphonooxypyruvate; S-Inosyl-L-homocysteine; S-Ribosyl-L-homocysteine; S-Methyl-5-thio-D-ribose 1-phosphate; S-Methyl-5-thio-D-ribulose 1-phosphate; Nicotianamine; Aminoacyl-L-methionine; S-Glutathionyl-L-cysteine; 3-Sulfinylpyruvate; 3-Sulfopyruvate; 3-Mercaptolactate; S-Sulfo-L-cysteine; Ethylene; 3-(Methylthio)propanoate; Sulfur dioxide; 1-Deoxy-D-xylulose 5-phosphate; HSO3-; (S)-3-Sulfolactate; (2R)-3-Sulfolactate; 1,2-Dihydroxy-5-(methylthio)pent-1-en-3-one; 2,3-Diketo-5-methylthiopentyl-1-phosphate; 2-Hydroxy-3-keto-5-methylthiopentenyl-1-phosphate; N-Acyl-L-homoserine lactone; 5'-S-Methyl-5'-thioinosine; gamma-L-Glutamyl-L-2-aminobutyrate; Ophthalmate; S-Methyl-1-thio-D-xylulose 5-phosphate

The pathway described above: Cysteine and methionine metabolism - Gallionella capsiferriformans
KEGG pathway gca00270
Class: Metabolism > Amino acid metabolism

Cysteine and methionine are sulfur-containing amino acids. Cysteine is synthesized from serine through different pathways in different organism groups. In bacteria and plants, cysteine is converted from serine (via acetylserine) by transfer of hydrogen sulfide. In animals, methionine-derived homocysteine is used as sulfur source and its condensation product with serine (cystathionine) is converted to cysteine. Cysteine is metabolized to pyruvate in multiple routes. Methionine is an essential amino acid, which animals cannot synthesize. In bacteria and plants, methionine is synthesized from aspartate. S-Adenosylmethionine (SAM), synthesized from methionine and ATP, is a methyl group donor in many important transfer reactions including DNA methylation for regulation of gene expression. SAM may also be used to regenerate methionine in the methionine salvage pathway.

Modules complete in this genome
* Cysteine biosynthesis, serine => cysteine (M00021)

Related pathways
* Glycolysis / Gluconeogenesis; Alanine, aspartate and glutamate metabolism; Glycine, serine and threonine metabolism; Valine, leucine and isoleucine biosynthesis; Taurine and hypotaurine metabolism; Glutathione metabolism; Pyruvate metabolism; Propanoate metabolism; Pantothenate and CoA biosynthesis; Terpenoid backbone biosynthesis; Sulfur metabolism
